NADH repair

Organism: Spirodela polyrhiza
Source: SpirodelaCyc enzyme list, placed on PMN pathways by enzyme name (computationally predicted pathway/genome database)

Steps:
1. NADH + H2O => (R)-NADHX (RXN-12754; spontaneous)
2. (R)-NADHX => (S)-NADHX (EC 5.1.99.6; RXN-12752)
   enzyme: NADHX epimerase, encoded by SPIPO1G0110500, SPIPO1G0110800
3. NADH + H2O => (S)-NADHX (RXN-12753; spontaneous)
4. ATP + (S)-NADHX => H+ + phosphate + NADH + ADP (EC 4.2.1.93; 4.2.1.93-RXN)
   enzyme: ATP-dependent NADH-hydrate dehydratase, encoded by SPIPO6G0077400, SPIPO6G0077300
   follows step 2

Genes (4): SPIPO1G0110500, SPIPO1G0110800, SPIPO6G0077400, SPIPO6G0077300

Identifier: PWY-6938
Pathway class: Generation of Precursor Metabolites and Energy
Evidence in the reference record: computational

Summary (from the reference record of this pathway):
Studies in the 1950's have shown that glyceraldehyde 3-phosphate dehydrogenase slowly catalyzes the formation of a hydrated form of NADH, called NADHX, from NADH [PMID 13174589]. The equilibrium of this hydration reaction is in favor (100/1) of the hydrated form [PMID 3061454], making the reaction virtually irreversible. In addition, NADHX can be formed spontaneously from NADH under slightly acidic conditions.

NADHX and NADPHX are inhibitors of several dehydrogenases [PMID 9851831] and it is thus important to eliminate them. This is achieved by the enzyme ATP-dependent NAD(P)H-hydrate dehydratase which has been originally described from yeast [Meinhart56]. Upon identification of the yeast enzyme it was found that homologs are found in the overwhelming majority of eukaryotes and prokaryotes. The human and yeast enzymes also accept (S)-NADPHX, with higher maximal activity [PMID 21994945].

Since both (R)-NADHX and (S)-NADHX are formed, but ATP-dependent NAD(P)H-hydrate dehydratase can only accept the S-form, the R form needs to be epimerized to the S-form before it can converted back to NADH. This is achieved by the enzyme NADHX epimerase [PMID 21994945].

While the two enzymes are encoded by two different genes in yeast and humans, in Escherichia coli a single bifunctional protein (encoded by the YjeF gene) is responsible for catalyzing both reactions. However, that protein differs from the eukaryotic proteins by using ADP rather than ATP to drive the dehydration reaction [PMID 21994945].
